EMBL GEMs Sulfurihydrogenibium azorense Az Fu1: Cysteine Metabolism
Organism: Sulfurihydrogenibium azorense Az Fu1
8 reactions and 9 genes.
The model file names no subsystems; reactions are grouped by the subsystem or pathway that their identifiers have in BiGG, VMH, KEGG or MetaCyc, so a group may be only a fragment of its pathway.

1. Alanyl aminopeptidase (cys-gly), EC 3.4.13.18
   Cys-Gly + H2O → L-Cysteine + Glycine  (cytosol)
   Genes: WP_012674620.1 or WP_012675055.1

2. Sulfate adenyltransferase, EC 2.7.7.4
   ATP + GTP + H2O + Sulfate → Adenosine 5'-phosphosulfate + GDP + Phosphate + Diphosphate  (cytosol)
   Genes: WP_012674290.1

3. Adenylyl-sulfate kinase, EC 2.7.1.25
   Adenosine 5'-phosphosulfate + ATP → ADP + H+ + 3'-Phosphoadenylyl sulfate  (cytosol)
   Genes: WP_012674422.1

4. Phosphoadenylyl-sulfate reductase (thioredoxin), EC 1.8.4.8
   3'-Phosphoadenylyl sulfate + Reduced thioredoxin → 2 H+ + Adenosine 3',5'-bisphosphate + Sulfite + Oxidized thioredoxin  (cytosol)
   Genes: WP_012673462.1

5. 3',5'-bisphosphate nucleotidase, EC 3.1.3.7
   H2O + Adenosine 3',5'-bisphosphate → AMP + Phosphate  (cytosol)
   Genes: WP_012673647.1

6. Serine O-acetyltransferase, EC 2.3.1.30
   Acetyl-CoA + L-Serine ⇌ O-Acetyl-L-serine + CoA  (cytosol)
   Genes: WP_012673516.1

7. Cysteine synthase, EC 2.5.1.65
   O-Acetyl-L-serine + Hydrogen sulfide → Acetate + L-Cysteine + H+  (cytosol)
   Genes: WP_012674712.1

8. O-acetyl-L-serine sulfhydrylase, EC 2.5.1.47
   O-Acetyl-L-serine + Thiosulfate → Acetate + S-Sulfo-L-cysteine  (cytosol)
   Genes: WP_012673612.1